Acetoin degradation in Ktedonospora formicarum

Class: Ketone degradation. Proteins placed by automatic annotation (unreviewed entries).

Other members. Genes: KSX_10850 (A0A8J3HYE5), KSX_68980 (A0A8J3I8E8)
